Tetrahydrofolate biosynthesis in Tianweitania sediminis

Class: Cofactor biosynthesis. Proteins placed by automatic annotation (unreviewed entries).

Sub-pathway: 2-amino-4-hydroxy-6-hydroxymethyl-7,8-dihydropteridine diphosphate from 7,8-dihydroneopterin triphosphate
Step 3 of 4: dihydroneopterin aldolase (EC 4.1.2.25). Genes: folB (J5Y06_13980, A0A8J7R4T8)
  7,8-dihydroneopterin = 6-hydroxymethyl-7,8-dihydropterin + glycolaldehyde [RHEA:10540]

Sub-pathway: 7,8-dihydrofolate from 2-amino-4-hydroxy-6-hydroxymethyl-7,8-dihydropteridine diphosphate and 4-aminobenzoate
Step 1 of 2: dihydropteroate synthase (EC 2.5.1.15). Genes: folP (J5Y06_13975, A0A8J7RPR5)
  (7,8-dihydropterin-6-yl)methyl diphosphate + 4-aminobenzoate = 7,8-dihydropteroate + diphosphate [RHEA:19949]
Step 2 of 2: tetrahydrofolate synthase (EC 6.3.2.17). Genes: J5Y06_02245 (A0A8J7R4S2)
  (6S)-5,6,7,8-tetrahydrofolyl-(gamma-L-Glu)(n) + L-glutamate + ATP = (6S)-5,6,7,8-tetrahydrofolyl-(gamma-L-Glu)(n+1) + ADP + phosphate + H(+) [RHEA:10580]

Sub-pathway: 5,6,7,8-tetrahydrofolate from 7,8-dihydrofolate
Step 1 of 1: dihydrofolate reductase (EC 1.5.1.3). Genes: J5Y06_10925 (A0A8J7QYN9)
  (6S)-5,6,7,8-tetrahydrofolate + NADP(+) = 7,8-dihydrofolate + NADPH + H(+) [RHEA:15009]

Not placed at a step:
Other members. Genes: folK (J5Y06_13985, A0A8J7RJS7)
